Organism: Solanum tuberosum
Source: MapMan bin assignment (Mercator4 v7, UniTato)

Genes assigned to this bin (5):
Soltu.DM.12G011270, Soltu.DM.03G020790, Soltu.DM.03G032090, Soltu.DM.06G024540, Soltu.DM.07G003850

MapMan bin: 8 > 2 > 1 > 3
Identifier: 8.2.1.3
Parent bin: Secondary metabolism > phenolics biosynthesis > p-coumaroyl-CoA biosynthesis
